Gluconeogenesis in Moheibacter lacus

Class: Carbohydrate biosynthesis. Proteins placed by automatic annotation (unreviewed entries).

Member: glucose-6-phosphate isomerase (EC 5.3.1.9). Genes: pgi (HU137_05090, A0A838ZL35)
  alpha-D-glucose 6-phosphate = beta-D-fructose 6-phosphate [RHEA:11816]
Member: triose-phosphate isomerase (EC 5.3.1.1). Genes: tpiA (HU137_10900, A0A838ZTG5)
  D-glyceraldehyde 3-phosphate = dihydroxyacetone phosphate [RHEA:18585]
Member: phosphoenolpyruvate carboxykinase (ATP) (EC 4.1.1.49). Genes: pckA (HU137_02610, A0A838ZHC1)
  oxaloacetate + ATP = phosphoenolpyruvate + ADP + CO2 [RHEA:18617]
